Heme biosynthesis in Haematobacter massiliensis OT1

Genome GCF_004328555.1 (Alphaproteobacteria); 11 of 14 orthologous groups present.

- GlnS, Glutamyl-tRNA synthetase (COG0008; EC 6.1.1.17): HmaOT1_RS06025 (WP_088217307.1, 468 aa), HmaOT1_RS08375 (WP_084683964.1, 307 aa), HmaOT1_RS11335 (WP_035708663.1, 440 aa)
- HemL, Glutamate-1-semialdehyde aminotransferase (COG0001; EC 5.4.3.8): HmaOT1_RS02195 (WP_035707191.1, 457 aa)
- HemB, Delta-aminolevulinic acid dehydratase (porphobilinogen synthase) (COG0113; EC 4.2.1.24): HmaOT1_RS04100 (WP_035708016.1, 334 aa)
- HemC, Porphobilinogen deaminase (COG0181; EC 2.5.1.61): HmaOT1_RS16840 (WP_084684105.1, 315 aa)
- HemD, Uroporphyrinogen-III synthase (COG1587; EC 4.2.1.75): HmaOT1_RS12730 (WP_051911042.1, 235 aa)
- HemE, Uroporphyrinogen-III decarboxylase (COG0407; EC 4.1.1.37): HmaOT1_RS02870 (WP_035707512.1, 341 aa)
- HemF, Coproporphyrinogen III oxidase, oxygen-dependent (COG0408; EC 1.3.3.3): HmaOT1_RS01925 (WP_035712589.1, 290 aa)
- HemN, Coproporphyrinogen III oxidase, SAM-dependent (COG0635; EC 1.3.98.3): HmaOT1_RS01685 (WP_035712476.1, 390 aa)
- HemJ, Protoporphyrinogen oxidase HemJ (COG1981; EC 1.3.99.-): HmaOT1_RS12470 (WP_051911035.1, 166 aa), HmaOT1_RS13785 (WP_035712459.1, 149 aa)
- HemH, Protoheme ferro-lyase (ferrochelatase) (COG0276; EC 4.99.1.1): HmaOT1_RS03125 (WP_035707616.1, 355 aa)
- CysG2, Siroheme synthase (precorrin-2 oxidase/ferrochelatase domain) (COG1648; EC 1.3.1.76): HmaOT1_RS02180 (WP_035708262.1, 462 aa), HmaOT1_RS19045 (WP_035711943.1, 462 aa)
Not found in this genome: HemA (COG0373), FldA (COG0716), HemY (COG1232)
